Regulon: MLOC_64612 targets
Species: Hordeum vulgare
Database: PlantRegMap
Method: promoter scan with the factor's binding motif, no further support

Genes with the motif in their promoter (1231):
EPlHVUG00000010022, EPlHVUG00000010062, MLOC_10053, MLOC_10076, MLOC_10117, MLOC_10140, MLOC_10167, MLOC_10170, MLOC_10214, MLOC_10292, MLOC_10301, MLOC_10311, MLOC_10360, MLOC_10369, MLOC_10397, MLOC_10498, MLOC_10540, MLOC_10562, MLOC_10579, MLOC_10584, MLOC_10591, MLOC_10594, MLOC_10658, MLOC_10734, MLOC_10888,
MLOC_10982, MLOC_11060, MLOC_11063, MLOC_11064, MLOC_11130, MLOC_11135, MLOC_11145, MLOC_11181, MLOC_11203, MLOC_11292, MLOC_11293, MLOC_11345, MLOC_11370, MLOC_11441, MLOC_11462, MLOC_11475, MLOC_11500, MLOC_11512, MLOC_11566, MLOC_1160, MLOC_11726, MLOC_11852, MLOC_11855, MLOC_11904, MLOC_11906,
MLOC_11917, MLOC_12021, MLOC_12056, MLOC_12068, MLOC_12086, MLOC_12095, MLOC_12156, MLOC_12188, MLOC_12260, MLOC_12326, MLOC_12335, MLOC_12394, MLOC_12401, MLOC_12403, MLOC_12442, MLOC_12457, MLOC_12464, MLOC_12522, MLOC_12546, MLOC_12559, MLOC_12628, MLOC_12837, MLOC_12853, MLOC_12877, MLOC_12915,
MLOC_12947, MLOC_12968, MLOC_12978, MLOC_12989, MLOC_13138, MLOC_13207, MLOC_13339, MLOC_13440, MLOC_13474, MLOC_13504, MLOC_13598, MLOC_13716, MLOC_13850, MLOC_13874, MLOC_13941, MLOC_13968, MLOC_13975, MLOC_14060, MLOC_14078, MLOC_14132, MLOC_14162, MLOC_14247, MLOC_14280, MLOC_14312, MLOC_14316,
MLOC_14324, MLOC_14365, MLOC_14407, MLOC_1443, MLOC_14470, MLOC_14497, MLOC_14514, MLOC_14635, MLOC_14644, MLOC_14760, MLOC_14916, MLOC_14917, MLOC_14968, MLOC_14978, MLOC_14989, MLOC_150, MLOC_15043, MLOC_15146, MLOC_15149, MLOC_15151, MLOC_15152, MLOC_15169, MLOC_15491, MLOC_15496, MLOC_15556,
MLOC_15706, MLOC_15712, MLOC_15735, MLOC_15770, MLOC_15819, MLOC_15838, MLOC_15880, MLOC_15927, MLOC_16, MLOC_16020, MLOC_16034, MLOC_16047, MLOC_16076, MLOC_16077, MLOC_16118, MLOC_16221, MLOC_16240, MLOC_16296, MLOC_16375, MLOC_16544, MLOC_16553, MLOC_16577, MLOC_16588, MLOC_16596, MLOC_16609,
MLOC_16711, MLOC_16760, MLOC_16775, MLOC_16783, MLOC_16824, MLOC_16828, MLOC_16831, MLOC_16918, MLOC_16963, MLOC_17298, MLOC_17331, MLOC_17346, MLOC_17499, MLOC_17601, MLOC_17699, MLOC_17736, MLOC_17789, MLOC_17803, MLOC_17919, MLOC_17920, MLOC_17935, MLOC_17956, MLOC_18096, MLOC_18265, MLOC_1831,
MLOC_18312, MLOC_18379, MLOC_18401, MLOC_18771, MLOC_18840, MLOC_18857, MLOC_18875, MLOC_19010, MLOC_19031, MLOC_19106, MLOC_19163, MLOC_19178, MLOC_19210, MLOC_19246, MLOC_19253, MLOC_19270, MLOC_19284, MLOC_19301, MLOC_19318, MLOC_19429, MLOC_19537, MLOC_19554, MLOC_19681, MLOC_19798, MLOC_19896,
MLOC_19897, MLOC_20070, MLOC_20159, MLOC_20230, MLOC_20243, MLOC_20306, MLOC_20397, MLOC_20411, MLOC_20538, MLOC_20545, MLOC_20589, MLOC_20627, MLOC_20638, MLOC_20776, MLOC_20798, MLOC_20821, MLOC_20925, MLOC_20963, MLOC_20970, MLOC_21010, MLOC_21021, MLOC_21264, MLOC_21399, MLOC_2144, MLOC_21507,
MLOC_21527, MLOC_21585, MLOC_21622, MLOC_2164, MLOC_21930, MLOC_22028, MLOC_22064, MLOC_22208, MLOC_22224, MLOC_22325, MLOC_22521, MLOC_2259, MLOC_22590, MLOC_22651, MLOC_22700, MLOC_22809, MLOC_22824, MLOC_23368, MLOC_23425, MLOC_23518, MLOC_2395, MLOC_23972, MLOC_24191, MLOC_2467, MLOC_24723,
MLOC_24730, MLOC_25058, MLOC_25460, MLOC_25595, MLOC_25701, MLOC_25825, MLOC_25833, MLOC_25856, MLOC_25893, MLOC_2619, MLOC_2642, MLOC_26478, MLOC_26551, MLOC_26911, MLOC_26976, MLOC_27203, MLOC_27217, MLOC_27455, MLOC_28243, MLOC_2935, MLOC_2944, MLOC_29446, MLOC_29817, MLOC_30624, MLOC_30712,
MLOC_3087, MLOC_30881, MLOC_30969, MLOC_31293, MLOC_31295, MLOC_31360, MLOC_31380, MLOC_31491, MLOC_31507, MLOC_31792, MLOC_3216, MLOC_32919, MLOC_32936, MLOC_32991, MLOC_3301, MLOC_33086, MLOC_3328, MLOC_33416, MLOC_33422, MLOC_33825, MLOC_33833, MLOC_33922, MLOC_3397, MLOC_34013, MLOC_34262,
MLOC_34364, MLOC_34525, MLOC_34549, MLOC_34553, MLOC_34683, MLOC_34697, MLOC_34719, MLOC_34838, MLOC_34852, MLOC_34855, MLOC_34972, MLOC_35019, MLOC_35028, MLOC_35043, MLOC_35121, MLOC_35354, MLOC_36035, MLOC_36351, MLOC_36389, MLOC_36391, MLOC_36416, MLOC_36463, MLOC_36505, MLOC_36556, MLOC_36568,
MLOC_36573, MLOC_36576, MLOC_36623, MLOC_36659, MLOC_36713, MLOC_36714, MLOC_36745, MLOC_36794, MLOC_3685, MLOC_36868, MLOC_36945, MLOC_36972, MLOC_37001, MLOC_37055, MLOC_37114, MLOC_37150, MLOC_37170, MLOC_37196, MLOC_37228, MLOC_37301, MLOC_37421, MLOC_37536, MLOC_37626, MLOC_37630, MLOC_37707,
MLOC_3773, MLOC_37775, MLOC_37776, MLOC_37816, MLOC_37890, MLOC_37907, MLOC_37926, MLOC_37993, MLOC_38022, MLOC_38052, MLOC_38053, MLOC_38061, MLOC_38162, MLOC_38205, MLOC_38213, MLOC_38218, MLOC_38328, MLOC_38340, MLOC_38368, MLOC_38384, MLOC_38418, MLOC_38463, MLOC_38583, MLOC_38633, MLOC_38681,
MLOC_39318, MLOC_39419, MLOC_39490, MLOC_39569, MLOC_39586, MLOC_39632, MLOC_39828, MLOC_39888, MLOC_39897, MLOC_39998, MLOC_4000, MLOC_40022, MLOC_4012, MLOC_40267, MLOC_4043, MLOC_40535, MLOC_40599, MLOC_4071, MLOC_40913, MLOC_41244, MLOC_41547, MLOC_41742, MLOC_41994, MLOC_42189, MLOC_42209,
MLOC_4229, MLOC_42402, MLOC_4280, MLOC_42840, MLOC_42946, MLOC_43086, MLOC_43107, MLOC_43110, MLOC_43138, MLOC_43168, MLOC_43191, MLOC_4321, MLOC_4332, MLOC_43461, MLOC_43526, MLOC_4361, MLOC_43651, MLOC_43675, MLOC_43743, MLOC_4376, MLOC_43860, MLOC_43889, MLOC_4405, MLOC_44091, MLOC_4414,
MLOC_44206, MLOC_44268, MLOC_44292, MLOC_44439, MLOC_44483, MLOC_44490, MLOC_44504, MLOC_44566, MLOC_44588, MLOC_4466, MLOC_44678, MLOC_44690, MLOC_44725, MLOC_44908, MLOC_44910, MLOC_4500, MLOC_4504, MLOC_45078, MLOC_45083, MLOC_4517, MLOC_4524, MLOC_4539, MLOC_45508, MLOC_4552, MLOC_4560,
MLOC_45799, MLOC_45851, MLOC_4594, MLOC_46016, MLOC_46212, MLOC_46400, MLOC_4660, MLOC_4683, MLOC_4684, MLOC_4699, MLOC_47035, MLOC_47903, MLOC_48036, MLOC_4805, MLOC_4813, MLOC_48157, MLOC_4816, MLOC_4846, MLOC_4863, MLOC_4896, MLOC_4903, MLOC_49222, MLOC_49329, MLOC_4933, MLOC_49591,
MLOC_4969, MLOC_49761, MLOC_49810, MLOC_4990, MLOC_49945, MLOC_50219, MLOC_5024, MLOC_50398, MLOC_50847, MLOC_50973, MLOC_50979, MLOC_50982, MLOC_51082, MLOC_51110, MLOC_51126, MLOC_51152, MLOC_51191, MLOC_51268, MLOC_51308, MLOC_51348, MLOC_51410, MLOC_5142, MLOC_51427, MLOC_51507, MLOC_51513,
MLOC_51516, MLOC_51598, MLOC_51693, MLOC_51706, MLOC_51713, MLOC_51733, MLOC_51750, MLOC_51773, MLOC_51776, MLOC_51778, MLOC_51816, MLOC_51817, MLOC_51841, MLOC_51876, MLOC_5191, MLOC_52014, MLOC_52036, MLOC_52153, MLOC_52196, MLOC_523, MLOC_5232, MLOC_52419, MLOC_52585, MLOC_52698, MLOC_52708,
MLOC_5274, MLOC_52787, MLOC_52861, MLOC_52938, MLOC_52962, MLOC_52970, MLOC_53011, MLOC_53098, MLOC_53194, MLOC_5320, MLOC_53251, MLOC_53279, MLOC_53316, MLOC_53350, MLOC_53399, MLOC_53442, MLOC_53476, MLOC_53627, MLOC_53698, MLOC_53736, MLOC_5379, MLOC_53865, MLOC_53875, MLOC_53922, MLOC_53936,
MLOC_53977, MLOC_53983, MLOC_54026, MLOC_54059, MLOC_54083, MLOC_54091, MLOC_54099, MLOC_5412, MLOC_54128, MLOC_54154, MLOC_54272, MLOC_54346, MLOC_54379, MLOC_54408, MLOC_54416, MLOC_54478, MLOC_54481, MLOC_54507, MLOC_54511, MLOC_54559, MLOC_54577, MLOC_54598, MLOC_5460, MLOC_54602, MLOC_54605,
MLOC_5462, MLOC_54675, MLOC_54695, MLOC_54699, MLOC_54701, MLOC_54709, MLOC_54736, MLOC_54743, MLOC_54759, MLOC_54797, MLOC_54834, MLOC_55015, MLOC_55035, MLOC_55037, MLOC_55056, MLOC_55079, MLOC_55101, MLOC_55129, MLOC_5515, MLOC_55153, MLOC_55180, MLOC_55366, MLOC_55374, MLOC_55378, MLOC_55385,
MLOC_55413, MLOC_55470, MLOC_55492, MLOC_55496, MLOC_55525, MLOC_55528, MLOC_55595, MLOC_55612, MLOC_55615, MLOC_55699, MLOC_55720, MLOC_55790, MLOC_55792, MLOC_55795, MLOC_55796, MLOC_55803, MLOC_5585, MLOC_55882, MLOC_55942, MLOC_55962, MLOC_55967, MLOC_55995, MLOC_5600, MLOC_5608, MLOC_56091,
MLOC_56094, MLOC_56123, MLOC_56124, MLOC_5617, MLOC_56252, MLOC_56339, MLOC_5638, MLOC_56410, MLOC_5645, MLOC_56459, MLOC_56478, MLOC_56544, MLOC_5657, MLOC_56621, MLOC_56623, MLOC_5666, MLOC_56666, MLOC_56677, MLOC_56681, MLOC_56687, MLOC_56707, MLOC_56731, MLOC_56737, MLOC_56756, MLOC_56761,
MLOC_56804, MLOC_56806, MLOC_5681, MLOC_56855, MLOC_56873, MLOC_56911, MLOC_5693, MLOC_57003, MLOC_57006, MLOC_57106, MLOC_57130, MLOC_57150, MLOC_57208, MLOC_57259, MLOC_57323, MLOC_57353, MLOC_57378, MLOC_57384, MLOC_5739, MLOC_57406, MLOC_57484, MLOC_57508, MLOC_57514, MLOC_57556, MLOC_57586,
MLOC_57612, MLOC_57642, MLOC_57665, MLOC_57705, MLOC_57760, MLOC_57817, MLOC_57824, MLOC_57851, MLOC_5787, MLOC_57879, MLOC_57901, MLOC_57937, MLOC_57944, MLOC_57973, MLOC_57977, MLOC_58028, MLOC_58058, MLOC_58064, MLOC_58086, MLOC_58094, MLOC_58181, MLOC_58213, MLOC_58220, MLOC_58247, MLOC_58264,
MLOC_58350, MLOC_58382, MLOC_58390, MLOC_58410, MLOC_58428, MLOC_58433, MLOC_58441, MLOC_58465, MLOC_58520, MLOC_58592, MLOC_58616, MLOC_5871, MLOC_58719, MLOC_5873, MLOC_58736, MLOC_58770, MLOC_58834, MLOC_58848, MLOC_58932, MLOC_58950, MLOC_58957, MLOC_58976, MLOC_58999, MLOC_59006, MLOC_59029,
MLOC_59084, MLOC_5912, MLOC_59159, MLOC_59180, MLOC_59219, MLOC_59264, MLOC_59280, MLOC_59328, MLOC_59351, MLOC_59370, MLOC_59409, MLOC_59413, MLOC_59422, MLOC_59583, MLOC_59591, MLOC_59593, MLOC_59603, MLOC_59604, MLOC_59642, MLOC_59653, MLOC_59655, MLOC_59731, MLOC_59733, MLOC_59840, MLOC_59949,
MLOC_59979, MLOC_59988, MLOC_60068, MLOC_60092, MLOC_6011, MLOC_60110, MLOC_60157, MLOC_60245, MLOC_60369, MLOC_60380, MLOC_60426, MLOC_60452, MLOC_60453, MLOC_60460, MLOC_60493, MLOC_60578, MLOC_6062, MLOC_60639, MLOC_60640, MLOC_60642, MLOC_6067, MLOC_6069, MLOC_60726, MLOC_60733, MLOC_6079,
MLOC_60798, MLOC_60815, MLOC_60867, MLOC_60935, MLOC_60965, MLOC_60994, MLOC_60995, MLOC_6100, MLOC_61207, MLOC_61233, MLOC_61255, MLOC_6128, MLOC_61314, MLOC_61327, MLOC_61347, MLOC_61361, MLOC_6142, MLOC_61611, MLOC_61612, MLOC_61659, MLOC_61692, MLOC_61702, MLOC_61721, MLOC_61726, MLOC_61727,
MLOC_61771, MLOC_61799, MLOC_61805, MLOC_61917, MLOC_61922, MLOC_61980, MLOC_61996, MLOC_62023, MLOC_62068, MLOC_62088, MLOC_62170, MLOC_62171, MLOC_62245, MLOC_62284, MLOC_62299, MLOC_62301, MLOC_62323, MLOC_6234, MLOC_62402, MLOC_6242, MLOC_62422, MLOC_62499, MLOC_62531, MLOC_62548, MLOC_62580,
MLOC_62625, MLOC_62657, MLOC_62684, MLOC_62685, MLOC_62839, MLOC_62855, MLOC_62877, MLOC_62885, MLOC_62889, MLOC_6300, MLOC_63013, MLOC_6303, MLOC_63030, MLOC_63104, MLOC_63150, MLOC_63193, MLOC_63209, MLOC_63296, MLOC_63349, MLOC_6337, MLOC_63454, MLOC_63525, MLOC_63556, MLOC_6356, MLOC_63564,
MLOC_63621, MLOC_6366, MLOC_63672, MLOC_63716, MLOC_63761, MLOC_63773, MLOC_63781, MLOC_63826, MLOC_63851, MLOC_63871, MLOC_63996, MLOC_64012, MLOC_64060, MLOC_64142, MLOC_64166, MLOC_64169, MLOC_64209, MLOC_64240, MLOC_64328, MLOC_64329, MLOC_64399, MLOC_64447, MLOC_64606, MLOC_6461, MLOC_64679,
MLOC_64742, MLOC_64744, MLOC_64811, MLOC_64815, MLOC_64822, MLOC_64900, MLOC_64906, MLOC_64928, MLOC_64939, MLOC_64945, MLOC_64963, MLOC_65041, MLOC_65071, MLOC_65087, MLOC_65088, MLOC_65132, MLOC_65139, MLOC_65140, MLOC_65147, MLOC_65166, MLOC_65171, MLOC_65219, MLOC_65342, MLOC_6537, MLOC_65378,
MLOC_65392, MLOC_65400, MLOC_65408, MLOC_65527, MLOC_6559, MLOC_65591, MLOC_65607, MLOC_6565, MLOC_6568, MLOC_65713, MLOC_65725, MLOC_65825, MLOC_65828, MLOC_6583, MLOC_65859, MLOC_65891, MLOC_65908, MLOC_65942, MLOC_65972, MLOC_65989, MLOC_66019, MLOC_66038, MLOC_6606, MLOC_66109, MLOC_66243,
MLOC_66256, MLOC_66257, MLOC_66287, MLOC_66301, MLOC_66332, MLOC_66364, MLOC_66410, MLOC_66453, MLOC_66454, MLOC_66477, MLOC_66580, MLOC_66596, MLOC_66630, MLOC_66653, MLOC_66751, MLOC_66760, MLOC_66800, MLOC_66817, MLOC_66888, MLOC_66911, MLOC_67056, MLOC_6706, MLOC_67091, MLOC_67180, MLOC_67190,
MLOC_67202, MLOC_67269, MLOC_67334, MLOC_67350, MLOC_67396, MLOC_67590, MLOC_67646, MLOC_67649, MLOC_67670, MLOC_67679, MLOC_67693, MLOC_67738, MLOC_67741, MLOC_6781, MLOC_67830, MLOC_67927, MLOC_67931, MLOC_67949, MLOC_67985, MLOC_68023, MLOC_68143, MLOC_68180, MLOC_68183, MLOC_6821, MLOC_68305,
MLOC_68416, MLOC_68423, MLOC_68424, MLOC_6843, MLOC_68468, MLOC_6850, MLOC_68525, MLOC_6853, MLOC_68710, MLOC_68778, MLOC_68824, MLOC_68841, MLOC_68895, MLOC_6891, MLOC_68938, MLOC_68965, MLOC_69000, MLOC_69030, MLOC_69072, MLOC_69211, MLOC_69236, MLOC_69298, MLOC_69412, MLOC_69413, MLOC_6943,
MLOC_69454, MLOC_69573, MLOC_69575, MLOC_6958, MLOC_69616, MLOC_69663, MLOC_69708, MLOC_69714, MLOC_69727, MLOC_69770, MLOC_69897, MLOC_70040, MLOC_7007, MLOC_70099, MLOC_70100, MLOC_70155, MLOC_70194, MLOC_70244, MLOC_70254, MLOC_70299, MLOC_70321, MLOC_70436, MLOC_70445, MLOC_70462, MLOC_7049,
MLOC_70496, MLOC_70552, MLOC_70579, MLOC_7060, MLOC_70618, MLOC_70637, MLOC_70647, MLOC_70672, MLOC_70683, MLOC_7077, MLOC_70826, MLOC_7086, MLOC_70869, MLOC_70906, MLOC_70921, MLOC_70945, MLOC_70999, MLOC_71021, MLOC_71024, MLOC_71035, MLOC_7109, MLOC_71275, MLOC_71296, MLOC_71319, MLOC_71388,
MLOC_71397, MLOC_71446, MLOC_71541, MLOC_71616, MLOC_71811, MLOC_71846, MLOC_71854, MLOC_71948, MLOC_72066, MLOC_72170, MLOC_72226, MLOC_72230, MLOC_72251, MLOC_72275, MLOC_72373, MLOC_72425, MLOC_72482, MLOC_72503, MLOC_72577, MLOC_72618, MLOC_72622, MLOC_72624, MLOC_72627, MLOC_72643, MLOC_72651,
MLOC_72721, MLOC_72732, MLOC_72784, MLOC_72809, MLOC_72899, MLOC_73000, MLOC_73101, MLOC_73233, MLOC_73241, MLOC_73259, MLOC_73299, MLOC_73329, MLOC_73380, MLOC_73552, MLOC_73596, MLOC_73656, MLOC_73716, MLOC_73751, MLOC_7378, MLOC_73916, MLOC_73948, MLOC_73964, MLOC_73965, MLOC_73986, MLOC_74019,
MLOC_74050, MLOC_74066, MLOC_74069, MLOC_74135, MLOC_74207, MLOC_74335, MLOC_74416, MLOC_74482, MLOC_74495, MLOC_74595, MLOC_74627, MLOC_74689, MLOC_74782, MLOC_74815, MLOC_74828, MLOC_74857, MLOC_74934, MLOC_75066, MLOC_75078, MLOC_75113, MLOC_75155, MLOC_75183, MLOC_75211, MLOC_75214, MLOC_75294,
MLOC_75299, MLOC_75346, MLOC_75369, MLOC_75447, MLOC_75450, MLOC_75484, MLOC_7551, MLOC_75575, MLOC_75658, MLOC_75685, MLOC_75686, MLOC_7577, MLOC_75794, MLOC_7581, MLOC_75842, MLOC_75915, MLOC_7610, MLOC_76258, MLOC_7632, MLOC_76499, MLOC_76578, MLOC_76586, MLOC_76596, MLOC_767, MLOC_76780,
MLOC_76783, MLOC_76883, MLOC_76961, MLOC_77003, MLOC_77043, MLOC_77061, MLOC_77094, MLOC_77109, MLOC_77271, MLOC_77309, MLOC_7731, MLOC_77359, MLOC_77387, MLOC_7740, MLOC_77442, MLOC_77571, MLOC_7763, MLOC_77683, MLOC_7772, MLOC_77779, MLOC_77802, MLOC_77880, MLOC_77896, MLOC_77956, MLOC_78019,
MLOC_78244, MLOC_78266, MLOC_78374, MLOC_78414, MLOC_78431, MLOC_78695, MLOC_7870, MLOC_78779, MLOC_78783, MLOC_7897, MLOC_79322, MLOC_79446, MLOC_79691, MLOC_79756, MLOC_79789, MLOC_79830, MLOC_7985, MLOC_79950, MLOC_80151, MLOC_80281, MLOC_80315, MLOC_80322, MLOC_80438, MLOC_80495, MLOC_80527,
MLOC_80578, MLOC_80651, MLOC_80686, MLOC_80708, MLOC_80710, MLOC_80844, MLOC_80978, MLOC_81006, MLOC_81095, MLOC_81102, MLOC_81175, MLOC_81208, MLOC_8121, MLOC_81375, MLOC_81385, MLOC_81459, MLOC_81826, MLOC_81883, MLOC_81895, MLOC_81936, MLOC_81957, MLOC_82085, MLOC_822, MLOC_8237, MLOC_8245,
MLOC_8258, MLOC_899, MLOC_9727, MLOC_9945, MLOC_9950, MLOC_9964
